D-tagatose 6-phosphate degradation in Mediterraneibacter gnavus CC55_001C

Class: Carbohydrate metabolism. Proteins placed by automatic annotation (unreviewed entries).

Sub-pathway: D-glyceraldehyde 3-phosphate and glycerone phosphate from D-tagatose 6-phosphate
Step 1 of 2: tagatose-6-phosphate kinase (EC 2.7.1.144). Genes: HMPREF1201_02364 (A0A829NIX3), HMPREF1201_02603 (A0A829NRW5)
  D-tagatofuranose 6-phosphate + ATP = D-tagatofuranose 1,6-bisphosphate + ADP + H(+) [RHEA:12420]
